Organism: Ignatzschineria ureiclastica. Proteins placed by automatic annotation (unreviewed entries).

Other members. Genes: lspA (DC083_01780, A0A2U2AH00)

Pathway: lipoprotein biosynthesis (signal peptide cleavage) (protein modification) in Ignatzschineria ureiclastica.
